Complex: Predicted complex ASIC2-B9D1-B9D2-CC2D2A and others
Organism: Homo sapiens
Complex Portal accession: CPX-14205

Components:
1. ASIC2 (Acid-sensing ion channel 2, UniProt Q16515)
2. TMEM17 (Transmembrane protein 17, UniProt Q86X19)
3. CRYGN (Gamma-crystallin N, UniProt Q8WXF5)
4. B9D2 (B9 domain-containing protein 2, UniProt Q9BPU9)
5. TMEM231 (Transmembrane protein 231, UniProt Q9H6L2)
6. MKS1 (Tectonic-like complex member MKS1, UniProt Q9NXB0)
7. CC2D2A (Coiled-coil and C2 domain-containing protein 2A, UniProt Q9P2K1)
8. B9D1 (B9 domain-containing protein 1, UniProt Q9UPM9)

hu.MAP: huMAP3_11588.1
Evidence: machine learning method evidence used in automatic assertion (ECO:0008004)